# Nutrient uptake > copper uptake > reduction-based uptake

Organism: Cyanidioschyzon merolae
Source: MapMan bin assignment (Mercator4 X4, Ensembl Plants 39)

Nutrient uptake > copper uptake > reduction-based uptake > COPT Cu(+) transporter (1):
CYME_CMS307C

Identifier: 25.5.2
Parent bin: Nutrient uptake > copper uptake
Child terms with annotated genes: Nutrient uptake > copper uptake > reduction-based uptake > COPT Cu(+) transporter (1)
